UMP biosynthesis via salvage pathway in Pelagibacterium luteolum

Class: Pyrimidine metabolism. Proteins placed by automatic annotation (unreviewed entries).

Sub-pathway: UMP from uracil
Step 1 of 1: uracil phosphoribosyltransferase (EC 2.4.2.9). Genes: upp (SAMN04487974_104217, A0A1G7VLQ2)
  UMP + diphosphate = 5-phospho-alpha-D-ribose 1-diphosphate + uracil [RHEA:13017]
